Pentose and glucuronate interconversions in Lentilactobacillus kefiri
Subsystem of Lactobacillus kefiri strain KR (Tjmoutinho/Lactobacillus), a genome-scale metabolic model of Lentilactobacillus kefiri. It holds 14 reactions and 20 genes.
The model file names no subsystems; reactions are grouped by the subsystem or pathway that their identifiers have in BiGG, VMH, KEGG or MetaCyc, so a group may be only a fragment of its pathway.

reaction | equation | compartment | EC | gene rule | PMID
ATP:D-ribulose 5-phosphotransferase | ATP + D-Ribulose <-> ADP + H+ + D-Ribulose5-phosphate | cytosol | 2.7.1.16, 2.7.1.47 | 33962_._3_._peg_._342 or 33962_._3_._peg_._1527 | -
D-xylose aldose-ketose-isomerase | Xylose <-> D-Lyxulose | cytosol | 5.3.1.5 | 33962_._3_._peg_._1604 or 33962_._3_._peg_._1893 | -
ATP:D-xylulose 5-phosphotransferase | ATP + D-Lyxulose <-> ADP + H+ + D-Xylulose5-phosphate | cytosol | 2.7.1.17 | 33962_._3_._peg_._30 | -
L-ribulose-5-phosphate 4-epimerase | L-ribulose-5-phosphate <-> D-Xylulose5-phosphate | cytosol | 5.1.3.4 | 33962_._3_._peg_._341 | -
UTP:alpha-D-glucose-1-phosphate uridylyltransferase | UTP + Glucose-1-phosphate <-> PPi + UDP-glucose | cytosol | 2.7.7.9 | 33962_._3_._peg_._838 | -
D-Galacturonate aldose-ketose-isomerase | D-Galacturonate <-> D-Tagaturonate | cytosol | 5.3.1.12 | 33962_._3_._peg_._1250 or 33962_._3_._peg_._979 | -
D-Mannonate:NAD+ 5-oxidoreductase | NAD + D-Mannonate <-> NADH + H+ + D-Fructuronate | cytosol | 1.1.1.57 | 33962_._3_._peg_._978 | -
D-glucuronate aldose-ketose-isomerase | Glucuronate <-> D-Fructuronate | cytosol | 5.3.1.12 | 33962_._3_._peg_._1250 or 33962_._3_._peg_._979 | -
L-Arabitol:NADP+ 1-oxidoreductase | NADP + L-Lyxitol <-> NADPH + H+ + L-Arabinose | cytosol | 1.1.1.21 | 33962_._3_._peg_._1023 or 33962_._3_._peg_._1154 or 33962_._3_._peg_._1524 or 33962_._3_._peg_._349 or 33962_._3_._peg_._764 | -
L-Arabinose aldose-ketose-isomerase | L-Arabinose <-> L-Ribulose | cytosol | 5.3.1.4 | 33962_._3_._peg_._1021 | -
ATP:L-ribulose 5-phosphotransferase | ATP + L-Ribulose <-> ADP + H+ + L-ribulose-5-phosphate | cytosol | 2.7.1.16 | 33962_._3_._peg_._342 | -
L-ribulose-5-phosphate 3-epimerase | L-ribulose-5-phosphate <-> L-Xylulose 5-phosphate | cytosol | 5.-.-.-, 5.1.3.1, 5.1.3.22 | 33962_._3_._peg_._986 | -
D-mannonate hydro-lyase | D-Mannonate -> H2O + 2-keto-3-deoxygluconate | cytosol | 4.2.1.8 | 33962_._3_._peg_._1267 | -
L-xylulose 1-phosphate glycolaldehyde-lyase (glycerone-phosphate-forming) | L-Xylulose 1-phosphate <-> Glycerone-phosphate + Glycolaldehyde | cytosol | 4.1.2.19 | 33962_._3_._peg_._1124 or 33962_._3_._peg_._1336 | -

Genes: 33962_._3_._peg_._30, 33962_._3_._peg_._341, 33962_._3_._peg_._342, 33962_._3_._peg_._1527, 33962_._3_._peg_._1021, 33962_._3_._peg_._1604, 33962_._3_._peg_._1893, 33962_._3_._peg_._838, 33962_._3_._peg_._1250, 33962_._3_._peg_._979, 33962_._3_._peg_._986, 33962_._3_._peg_._978, 33962_._3_._peg_._1023, 33962_._3_._peg_._1154, 33962_._3_._peg_._1524, 33962_._3_._peg_._349, 33962_._3_._peg_._764, 33962_._3_._peg_._1267, 33962_._3_._peg_._1124, 33962_._3_._peg_._1336